# Selenocompound metabolism - Gallibacterium salpingitidis
KEGG pathway gss00450
Organism: Gallibacterium salpingitidis (Prokaryotes > Bacteria > other Gammaproteobacteria > Gallibacterium)
Projected from a reference pathway through KEGG orthologs, so not all of it need apply to this organism.
Class: Metabolism > Metabolism of other amino acids

[Reactions]
  Hydrogen selenide => Selenophosphoric acid. ATP + Hydrogen selenide + H2O <=> AMP + Selenophosphoric acid + Orthophosphate (R03595, EC 2.7.9.3). Catalysed by selenide, water dikinase: selD (NYR30_03640).
  L-Seryl-tRNA(Sec) + Selenophosphoric acid => L-Selenocysteinyl-tRNA(Sec). L-Seryl-tRNA(Sec) + Selenophosphoric acid <=> L-Selenocysteinyl-tRNA(Sec) + Orthophosphate (R08219, EC 2.9.1.1). Catalysed by L-seryl-tRNA(Ser) seleniumtransferase: selA (NYR30_12055).
  Selenate => Adenylyl selenate. ATP + Selenate <=> Diphosphate + Adenylyl selenate (R04929, EC 2.7.7.4). Catalysed by sulfate adenylyltransferase subunit 1: NYR30_12540; sulfate adenylyltransferase subunit 2: cysD (NYR30_12545).
  L-Selenocysteine => L-Selenocystathionine. O-Phosphorylhomoserine + L-Selenocysteine <=> L-Selenocystathionine + Orthophosphate (R04944, EC 2.5.1.48). Catalysed by cystathionine gamma-synthase: NYR30_08020.
  L-Selenocystathionine => Selenohomocysteine. L-Selenocystathionine + H2O <=> Selenohomocysteine + Ammonia + Pyruvate (R04941, EC 4.4.1.13). Catalysed by cysteine-S-conjugate beta-lyase: metC (NYR30_10115).
  Selenohomocysteine => L-Selenomethionine. Selenohomocysteine + 5-Methyltetrahydropteroyltri-L-glutamate <=> L-Selenomethionine + Tetrahydropteroyltri-L-glutamate (R09365, EC 2.1.1.14). Catalysed by 5-methyltetrahydropteroyltriglutamate--homocysteine methyltransferase: metE (NYR30_04085).
  L-Selenomethionine => Selenomethionyl-tRNA(Met). ATP + L-Selenomethionine + tRNA(Met) <=> AMP + Diphosphate + Selenomethionyl-tRNA(Met) (R04773, EC 6.1.1.10). Catalysed by methionyl-tRNA synthetase: metG (NYR30_06080).
  L-Selenocysteine => L-Selenocystathionine. O-Succinyl-L-homoserine + L-Selenocysteine <=> L-Selenocystathionine + Succinate (R04946, EC 2.5.1.48). Catalysed by cystathionine gamma-synthase: NYR30_08020.
  Selenite => Hydrogen selenide. Hydrogen selenide + 3 NADP+ + 3 H2O <=> Selenite + 3 NADPH + 5 H+ (R03596, EC 1.8.1.9). Catalysed by thioredoxin reductase (NADPH): trxB (NYR30_06205).
  Methylselenic acid => Methaneselenol. 2 NADPH + 2 H+ + Methylselenic acid <=> 2 NADP+ + 2 H2O + Methaneselenol (R09372, EC 1.8.1.9). Catalysed by thioredoxin reductase (NADPH): trxB.
